Phosphatidylethanolamine biosynthesis in Iodobacter fluviatilis

Class: Phospholipid metabolism. Proteins placed by automatic annotation (unreviewed entries).

Sub-pathway: phosphatidylethanolamine from CDP-diacylglycerol
Step 2 of 2: phosphatidylserine decarboxylase (EC 4.1.1.65). Genes: psd (C1H71_10265, A0A7G3GE88)
  a 1,2-diacyl-sn-glycero-3-phospho-L-serine + H(+) = a 1,2-diacyl-sn-glycero-3-phosphoethanolamine + CO2 [RHEA:20828]
